Starch biosynthesis

Organism: Oryza officinalis
Source: Plant Reactome R-OOF-1119477; GO: starch biosynthetic process (GO:0019252)

Inferred computationally, by protein orthology, from the curated rice pathway; names of forms and residue numbers follow that pathway's proteins.

Parent pathway: Carbohydrate metabolism; Root gravitropism; Regulatory network of nutrient accumulation

Steps, following the curated links (steps without a link are placed after those that make their inputs):

(1) Glucose-6-phosphate isomerase
Reaction: Fru(6)P -> G6P
Location: cytosol
Where:
  Fru(6)P = beta-D-fructofuranose 6-phosphate(2-)
  G6P = alpha-D-glucose 6-phosphate(2-)

(2) Phosphoglucomutase
Reaction: G6P -> G1P
Location: cytosol
Catalyst: phosphoglucomutase, phosphoglucomutase activity (EC 5.4.2.2)
Where:
  G1P = alpha-D-glucose 1-phosphate(2-)
  phosphoglucomutase = any of OfLcomp829_c0_seq1, Homologues of phosphoglucomutase
  Homologues of phosphoglucomutase = any of OfLcomp5057_c0_seq4, OfLcomp5057_c0_seq1, OfLcomp5057_c0_seq3, OfLcomp5057_c0_seq2
Follows, from another pathway: UTP--glucose-1-phosphate uridylyltransferase (in Galactose degradation II)
Next: step 7, step 3
Leads on, in another pathway, to: UTP--glucose-1-phosphate uridylyltransferase (in Galactose degradation II); alpha-D-glucose 6-phosphate <=> fructose-6-phosphate [cytosol] (in Cytosolic glycolysis); UTP--glucose-1-phosphate uridylyltransferase (in Sucrose biosynthesis)

(3) Glucose-1-phosphate adenylyltransferase (amyloplast)
Reaction: G1P + ATP + H+ -> PPi + ADP-alpha-D-glucose
Location: amyloplast
Catalyst: AGPase-amyloplast-located, glucose-1-phosphate adenylyltransferase activity (EC 2.7.7.27)
Where:
  ADP-alpha-D-glucose = ADP alpha-D-glucoside
  AGPase-amyloplast-located = complex of 2 OfLcomp878_c0_seq1, 2 AGPL
  AGPL = any of Homologues of AGPL3
  Homologues of AGPL3 = any of OfLcomp9191_c0_seq16, OfLcomp9191_c0_seq5, OfLcomp9191_c0_seq12, OfLcomp9191_c0_seq9, OfLcomp9191_c0_seq3, OfLcomp9191_c0_seq6, OfLcomp9191_c0_seq2, OfLcomp9191_c0_seq7, OfLcomp9191_c0_seq14, OfLcomp9191_c0_seq11, OfLcomp9191_c0_seq1, OfLcomp9191_c0_seq8, OfLcomp9191_c0_seq13, OfLcomp9191_c0_seq15, OfLcomp9191_c0_seq4, OfLcomp9191_c0_seq10

(4) Starch synthase (amyloplast)
Reaction: ADP-alpha-D-glucose + (1,4-alpha-glycosyl)n -> (1,4-alpha-glycosyl)n + ADP + H+
Location: amyloplast
Catalyst: soluble Starch Synthase (SSs), alpha-1,4-glucan glucosyltransferase (ADP-glucose donor) activity (EC 2.4.1.21)
Where:
  (1,4-alpha-glycosyl)n = (1->4)-alpha-D-glucan
  soluble Starch Synthase (SSs) = any of Homologues of soluble Starch Synthase (SSIII-1), Homologues of soluble Starch Synthase (SSII-1), Homologues of soluble Starch Synthase (SSIVb/SSIV-2), Homologues of soluble Starch Synthase (SSII-3/SSIIa)
  Homologues of soluble Starch Synthase (SSIII-1) = any of OfLcomp52010_c0_seq3, OfLcomp52010_c0_seq2, OfLcomp52010_c0_seq1, OfLcomp3190_c0_seq1, OfLcomp52010_c0_seq4, OfLcomp3190_c0_seq2
  Homologues of soluble Starch Synthase (SSII-1) = any of OfLcomp11700_c0_seq1, OfLcomp42063_c0_seq1, OfLcomp42063_c0_seq2, OfLcomp6958_c1_seq1
  Homologues of soluble Starch Synthase (SSIVb/SSIV-2) = any of OfLcomp14146_c0_seq1, OfLcomp14146_c0_seq2
  Homologues of soluble Starch Synthase (SSII-3/SSIIa) = any of soluble Starch Synthase (SSII-3/SSIIa) (OfLcomp11700_c0_seq1), soluble Starch Synthase (SSII-3/SSIIa) (OfLcomp42063_c0_seq1), soluble Starch Synthase (SSII-3/SSIIa) (OfLcomp42063_c0_seq2), soluble Starch Synthase (SSII-3/SSIIa) (OfLcomp6958_c1_seq1)
Next: step 5

(5) Amylopectin formation is catalyzed by the starch branching enzyme (SBE), starch de-branching (DBE) enzymes/Isoamylase (ISA), and pullulanase.
Reaction: (1,4-alpha-glycosyl)n -> amylopectin
Location: amyloplast
Catalyst: SBE and DBE enzymes, 1,4-alpha-glucan branching enzyme activity (EC 2.4.1.18)
Where:
  SBE and DBE enzymes = any of Homologues of 1,4-alpha-glucan-branching enzyme (OsBE1), Homologues of SBE1, Homologues of ISA1
  Homologues of 1,4-alpha-glucan-branching enzyme (OsBE1) = any of OfLcomp19223_c0_seq1, OfLcomp19223_c0_seq8, OfLcomp19223_c0_seq3, OfLcomp704_c0_seq1, OfLcomp19223_c0_seq10, OfLcomp19223_c0_seq5, OfLcomp19223_c0_seq13, OfLcomp19223_c0_seq2, OfLcomp19223_c0_seq7, OfLcomp19223_c0_seq11, OfLcomp19223_c0_seq4, OfLcomp19223_c0_seq6, OfLcomp19223_c0_seq16, OfLcomp19223_c0_seq12, OfLcomp19223_c0_seq17, OfLcomp19223_c0_seq9, OfLcomp19223_c0_seq14, OfLcomp19223_c0_seq18, OfLcomp19223_c0_seq15
  Homologues of SBE1 = any of SBE1 (OfLcomp19223_c0_seq1), SBE1 (OfLcomp19223_c0_seq8), SBE1 (OfLcomp19223_c0_seq3), SBE1 (OfLcomp704_c0_seq1), SBE1 (OfLcomp19223_c0_seq10), SBE1 (OfLcomp19223_c0_seq5), SBE1 (OfLcomp19223_c0_seq13), SBE1 (OfLcomp19223_c0_seq2), SBE1 (OfLcomp19223_c0_seq7), SBE1 (OfLcomp19223_c0_seq11), SBE1 (OfLcomp19223_c0_seq4), SBE1 (OfLcomp19223_c0_seq6), SBE1 (OfLcomp19223_c0_seq16), SBE1 (OfLcomp19223_c0_seq12), SBE1 (OfLcomp19223_c0_seq17), SBE1 (OfLcomp19223_c0_seq9), SBE1 (OfLcomp19223_c0_seq14), SBE1 (OfLcomp19223_c0_seq18), SBE1 (OfLcomp19223_c0_seq15)
  Homologues of ISA1 = any of ISA1 (OfLcomp56398_c0_seq1), ISA1 (OfLcomp9427_c0_seq3), ISA1 (OfLcomp20496_c0_seq1)

(6) Amylose biosynthesis by Granule-Bound Starch Synthase (GBSS)
Reaction: ADP-alpha-D-glucose + (1,4-alpha-glycosyl)n -> amylose + ADP + H+
Location: amyloplast
Catalyst: granule-bound starch synthase 1 (GBSSI, or Waxy) (OfLcomp4556_c0_seq1), alpha-1,4-glucan glucosyltransferase (ADP-glucose donor) activity (EC 2.4.1.21)

(7) ADP-glucose pyrophosphorylase (AGPase)
Reaction: G1P + H+ + ATP -> ADP-D-glucose + PPi
Location: cytosol
Catalyst: AGPase-cytosolic, glucose-1-phosphate adenylyltransferase activity (EC 2.7.7.27)
Where:
  ADP-D-glucose = ADP alpha-D-glucoside
  AGPase-cytosolic = complex of 2 Homologues of AGPL2, 2 OfLcomp878_c0_seq1
  Homologues of AGPL2 = any of OfLcomp9191_c0_seq16, OfLcomp9191_c0_seq5, OfLcomp9191_c0_seq12, OfLcomp9191_c0_seq9, OfLcomp9191_c0_seq3, OfLcomp9191_c0_seq6, OfLcomp9191_c0_seq2, OfLcomp9191_c0_seq7, OfLcomp9191_c0_seq14, OfLcomp9191_c0_seq11, OfLcomp9191_c0_seq1, OfLcomp9191_c0_seq8, OfLcomp9191_c0_seq13, OfLcomp9191_c0_seq15, OfLcomp9191_c0_seq4, OfLcomp9191_c0_seq10

Participating genes (57): OfLcomp11700_c0_seq1, OfLcomp14146_c0_seq1, OfLcomp14146_c0_seq2, OfLcomp19223_c0_seq1, OfLcomp19223_c0_seq10, OfLcomp19223_c0_seq11, OfLcomp19223_c0_seq12, OfLcomp19223_c0_seq13, OfLcomp19223_c0_seq14, OfLcomp19223_c0_seq15, OfLcomp19223_c0_seq16, OfLcomp19223_c0_seq17, OfLcomp19223_c0_seq18, OfLcomp19223_c0_seq2, OfLcomp19223_c0_seq3, OfLcomp19223_c0_seq4, OfLcomp19223_c0_seq5, OfLcomp19223_c0_seq6, OfLcomp19223_c0_seq7, OfLcomp19223_c0_seq8, OfLcomp19223_c0_seq9, OfLcomp20496_c0_seq1, OfLcomp3190_c0_seq1, OfLcomp3190_c0_seq2, OfLcomp42063_c0_seq1, OfLcomp42063_c0_seq2, OfLcomp4556_c0_seq1, OfLcomp5057_c0_seq1, OfLcomp5057_c0_seq2, OfLcomp5057_c0_seq3, OfLcomp5057_c0_seq4, OfLcomp52010_c0_seq1, OfLcomp52010_c0_seq2, OfLcomp52010_c0_seq3, OfLcomp52010_c0_seq4, OfLcomp56398_c0_seq1, OfLcomp6958_c1_seq1, OfLcomp704_c0_seq1, OfLcomp829_c0_seq1, OfLcomp878_c0_seq1, OfLcomp9191_c0_seq1, OfLcomp9191_c0_seq10, OfLcomp9191_c0_seq11, OfLcomp9191_c0_seq12, OfLcomp9191_c0_seq13, OfLcomp9191_c0_seq14, OfLcomp9191_c0_seq15, OfLcomp9191_c0_seq16, OfLcomp9191_c0_seq2, OfLcomp9191_c0_seq3, OfLcomp9191_c0_seq4, OfLcomp9191_c0_seq5, OfLcomp9191_c0_seq6, OfLcomp9191_c0_seq7, OfLcomp9191_c0_seq8, OfLcomp9191_c0_seq9, OfLcomp9427_c0_seq3